Valine, leucine and isoleucine degradation in Leptospira sp. mild_001
Subsystem of 2838238.5 (emmamglass/PATHGENN), a genome-scale metabolic model of Leptospira sp. mild_001. It holds 19 reactions and 32 genes.
The model file names no subsystems; reactions are grouped by the subsystem or pathway that their identifiers have in BiGG, VMH, KEGG or MetaCyc, so a group may be only a fragment of its pathway.
The model names genes by KEGG entries, such as lic:LIC_11860. These are probably homologs, not this organism's own genes.

1. 3-Hydroxy-2-methylpropanoate:NAD+ oxidoreductase (rxn35544_c), EC 1.1.1.31, 1.1.1.35
   NAD + (2R)-3-hydroxy-2-methylpropanoate ⇌ NADH + (2S)-2-methyl-3-oxopropanoate + H+  (cytosol)
   Genes: lic:LIC_11860

2. Acetyl-Coa C-Acyltransferase (rxn33120_c), EC 2.3.1.16, 2.3.1.9
   2-Methylacetoacetyl-CoA + CoA ⇌ Propionyl-CoA + Acetyl-CoA  (cytosol)
   Genes: lil:LA_4114 or lil:LA_2689

3. Propionyl-Coa Carboxylase (rxn20619_c), EC 6.4.1.3
   ATP + Propionyl-CoA + H2CO3 → D-methylmalonyl-CoA + ADP + Phosphate + H+  (cytosol)
   Genes: ecn:Ecaj_0437

4. Isovaleryl-Coa Dehydrogenase (rxn27956_c), EC 1.3.8.4, 1.3.99.10, 1.3.99.3
   Isovaleryl-CoA + FAD ⇌ FADH2 + Dimethylacryloyl-CoA  (cytosol)
   Genes: laj:A0128_11770 or lic:LIC_12551 or lkm:EFP84_15395 or lil:LA_3627 or lkm:EFP84_03675 or lil:LA_0414 or bsed:DN745_03645 or lic:LIC_13281 or sfla:SPHFLASMR4Y_01522 or lil:LA_3363 or lil:LA_1930 or lic:LIC_11350

5. Beta-Methylcrotonyl-Coa Carboxylase (rxn27997_c), EC 6.4.1.4
   H2CO3 + ATP + Dimethylacryloyl-CoA → 3-Methylglutaconyl-CoA + ADP + Phosphate + H+  (cytosol)
   Genes: mos:AXE82_07685 or lie:LIF_A3045 or lis:LIL_11401

6. Methylglutaconyl-Coa Hydratase (rxn32471_c), EC 4.2.1.18
   HMG-CoA ⇌ H2O + 3-Methylglutaconyl-CoA  (cytosol)
   Genes: lkm:EFP84_11195

7. Enoyl-Coa Hydratase, 3-Hydroxyisovaleryl-Coa Forming (rxn35541_c), EC 4.2.1.17
   H2O + Dimethylacryloyl-CoA ⇌ 3-Hydroxyisovaleryl-CoA  (cytosol)
   Genes: lil:LA_1032 or lis:LIL_10573 or lie:LIF_A2699

8. (S)-3-Hydroxyisobutyryl-CoA hydro-lyase (rxn02949_c), EC 4.2.1.17
   Methacrylyl-CoA + H2O ⇌ (S)-3-Hydroxyisobutyryl-CoA  (cytosol)
   Genes: lil:LA_1032 or lis:LIL_10573 or lie:LIF_A2699

9. Unsaturated Acyl-Coa Hydratase (rxn37861_c), EC 4.2.1.17
   2-methyl-3-hydroxy-butyryl-CoA ⇌ Tiglyl-CoA + H2O  (cytosol)
   Genes: lil:LA_1032 or lis:LIL_10573 or lie:LIF_A2699

10. (S)-Methylmalonate semialdehyde:NAD+ oxidoreductase (rxn32720_c), EC 1.2.1.3
   3-Oxo-2-methylpropanoate + H2O + NAD ⇌ Methylmalonate + NADH + 2 H+  (cytosol)
   Genes: lil:LA_0869 or sld:T261_0279

11. Valine Transaminase (rxn38055_c), EC 2.6.1.42, 2.6.1.6
   2-Oxoglutarate + L-Valine ⇌ L-Glutamate + 3-Methyl-2-oxobutanoate  (cytosol)
   Genes: lil:LA_4360

12. Isoleucine Transaminase (rxn38053_c), EC 2.6.1.42
   L-Isoleucine + 2-Oxoglutarate ⇌ 3MOP + L-Glutamate  (cytosol)
   Genes: lil:LA_4360

13. BRANCHED-CHAINAMINOTRANSFERLEU-RXN (rxn38054_c), EC 2.6.1.42, 2.6.1.6, 2.6.1.67
   L-Leucine + 2-Oxoglutarate ⇌ 4MOP + L-Glutamate  (cytosol)
   Genes: lil:LA_4360

14. 3-methyl-2-oxobutanoate dehydrogenase, 4-Methyl-2-oxopentanoate transforming (rxn35554_c), EC 1.2.4.4
   TPP + H+ + 4MOP ⇌ 3-Methyl-1-hydroxybutyl-TPP + CO2  (cytosol)
   Genes: stq:Spith_2022

15. 3-methyl-2-oxobutanoate dehydrogenase, 3-Methyl-2-oxopentanoate transforming (rxn35553_c), EC 1.2.4.4
   TPP + H+ + 3MOP ⇌ 2-Methyl-1-hydroxybutyl-TPP + CO2  (cytosol)
   Genes: stq:Spith_2022

16. 3-methyl-2-oxobutanoate dehydrogenase (rxn35549_c), EC 1.2.4.4
   TPP + H+ + 3-Methyl-2-oxobutanoate ⇌ CO2 + 2-Methyl-1-hydroxypropyl-TPP  (cytosol)
   Genes: stq:Spith_2022

17. 3-methyl-2-oxobutanoate dehydrogenase, 2-Methyl-1-hydroxypropyl-ThPP transforming (rxn35551_c), EC 1.2.4.4
   2-Methyl-1-hydroxypropyl-TPP + Lipoamide ⇌ TPP + S-(2-Methylpropionyl)-dihydrolipoamide  (cytosol)
   Genes: stq:Spith_2022

18. Dihydrolipoyllysine-Residue (2-Methylpropanoyl)Transferase, Isobutyryl-Coa Forming (rxn35538_c), EC 2.3.1.168
   CoA + S-(2-Methylpropionyl)-dihydrolipoamide ⇌ Isobutyryl-CoA + Dihydrolipoamide  (cytosol)
   Genes: efv:CHH26_09260

19. (R)-Methylmalonyl-Coa Coa-Carbonylmutase (rxn20202_c), EC 5.4.99.2
   L-methylmalonyl-CoA ⇌ Succinyl-CoA  (cytosol)
   Genes: lis:LIL_20222 or lis:LIL_20263 or lic:LIC_20209 or pfla:Pflav_041560

Genes: lic:LIC_11860, lil:LA_4114, lil:LA_2689, laj:A0128_11770, lic:LIC_12551, lkm:EFP84_15395, lil:LA_3627, lkm:EFP84_03675, lil:LA_0414, bsed:DN745_03645, lic:LIC_13281, sfla:SPHFLASMR4Y_01522, lil:LA_3363, lil:LA_1930, lic:LIC_11350, mos:AXE82_07685, lie:LIF_A3045, lis:LIL_11401, lil:LA_1032, lis:LIL_10573, lie:LIF_A2699, ecn:Ecaj_0437, lil:LA_0869, sld:T261_0279, lil:LA_4360, stq:Spith_2022, lis:LIL_20222, lis:LIL_20263, lic:LIC_20209, pfla:Pflav_041560, lkm:EFP84_11195, efv:CHH26_09260